FMN biosynthesis in Ceratitis capitata

Class: Cofactor biosynthesis. Proteins placed by automatic annotation (unreviewed entries).

Sub-pathway: FMN from riboflavin (ATP route)
Step 1 of 1: riboflavin kinase (EC 2.7.1.26). Genes: RIFK (W8BHG7)
  riboflavin + ATP = FMN + ADP + H(+) [RHEA:14357]

Not placed at a step:
Other members. Genes: CCAP1982_LOCUS4263 (A0A811U8F6), CCAP1982_LOCUS4264 (A0A811UE74)
